Lysine biosynthesis in Barrientosiimonas endolithica NBRC 110608

Genome GCF_030296655.1 (Actinomycetota); 6 of 12 orthologous groups present.

- MetL1, Aspartate kinase (COG0527; EC 2.7.2.4): QUE40_RS00900 (WP_289232038.1, 424 aa), QUE40_RS18200 (WP_142007291.1, 433 aa)
- Asd, Aspartate-semialdehyde dehydrogenase (COG0136; EC 1.2.1.11): QUE40_RS00905 (WP_289232039.1, 349 aa), QUE40_RS00910 (WP_289232040.1, 355 aa)
- DapA, 4-hydroxy-tetrahydrodipicolinate synthase (COG0329; EC 4.3.3.7): QUE40_RS05500 (WP_142004740.1, 295 aa)
- AbgB, N-acetyldiaminopimelate deacetylase (COG1473; EC 3.5.1.47): QUE40_RS12925 (WP_289233085.1, 399 aa)
- ARO8, 2-aminoadipate aminotransferase (COG1167; EC 2.6.1.39): QUE40_RS02980 (WP_289232283.1, 423 aa), QUE40_RS07215 (WP_289232731.1, 473 aa)
- LysX, LysW-2-aminoadipate ligase (COG0189; EC 6.3.2.43): QUE40_RS04565 (WP_289232435.1, 413 aa)
Not found in this genome: DapB (COG0289), DapD (COG2171), DapF (COG0253), LysA (COG0019), Lys2b (COG3320), Saccharopine reductase (COG1748)
